Organism: Brachybacterium paraconglomeratum. Proteins placed by automatic annotation (unreviewed entries).

Sub-pathway: AMP from ADP
Step 1 of 1: adenylate kinase (EC 2.7.4.3). Genes: adk (DS079_07985, A0A426SLF1)
  AMP + ATP = 2 ADP [RHEA:12973]

Sub-pathway: AMP from adenine
Step 1 of 1: adenine phosphoribosyltransferase (EC 2.4.2.7). Genes: apt (DS079_16155, A0A426SGE2)
  AMP + diphosphate = 5-phospho-alpha-D-ribose 1-diphosphate + adenine [RHEA:16609]

Pathway: AMP biosynthesis via salvage pathway (purine metabolism) in Brachybacterium paraconglomeratum.
